Urate degradation in Malurus elegans

Class: Purine metabolism. Proteins placed by automatic annotation (unreviewed entries).

Sub-pathway: (S)-allantoin from urate
Step 1 of 3: factor independent urate hydroxylase (EC 1.7.3.3). Genes: Uox (MALELE_R00047, A0A7K6G7V9)
  urate + O2 + H2O = 5-hydroxyisourate + H2O2 [RHEA:21368]
